Valine, leucine and isoleucine biosynthesis in unclassified Bacteroidales (metagenomic species pangenome msp_1474)
Subsystem of Gut microbiome atlas model msp_1474, a genome-scale metabolic model of unclassified Bacteroidales (metagenomic species pangenome msp_1474). It holds 4 reactions.
The model file names no subsystems; reactions are grouped by the subsystem or pathway that their identifiers have in BiGG, VMH, KEGG or MetaCyc, so a group may be only a fragment of its pathway.

- NADH + CO2 + 2-Oxobutyrate <-> NAD + D-erythro-3-Methylmalate in the cytosol. rxn00735 (EC 1.1.1.85), no gene assigned.
- H2O + Acetyl-CoA + 3-Methyl-2-oxobutanoate -> CoA + H+ + 2-Isopropylmalate in the cytosol. 3-Carboxy-3-hydroxy-4-methylpentanoate 3-methyl-2-oxobutanoate-lyase (EC 2.3.3.13, 4.1.3.12), no gene assigned.
- NAD + 3-Isopropylmalate <-> NADH + H+ + 2-isopropyl-3-oxosuccinate in the cytosol. 3-Isopropylmalate:NAD+ oxidoreductase (EC 1.1.1.85), no gene assigned.
- Pyruvate + H+ + 2-Oxobutyrate -> CO2 + 2-Aceto-2-hydroxybutanoate in the cytosol. 2-aceto-2-hydroxybutanoate synthase (EC 4.1.3.18), no gene assigned.